Organism: Hymenobacter nivis. Proteins placed by automatic annotation (unreviewed entries).

Sub-pathway: dimethylallyl diphosphate from (2E)-4-hydroxy-3-methylbutenyl diphosphate
Step 1 of 1: 4-hydroxy-3-methylbut-2-enyl diphosphate reductase (EC 1.17.7.4). Genes: ispH (DDQ68_19470, A0A2Z3GM00)
  isopentenyl diphosphate + 2 oxidized [2Fe-2S]-[ferredoxin] + H2O = (2E)-4-hydroxy-3-methylbut-2-enyl diphosphate + 2 reduced [2Fe-2S]-[ferredoxin] + 2 H(+) [RHEA:24488]
  dimethylallyl diphosphate + 2 oxidized [2Fe-2S]-[ferredoxin] + H2O = (2E)-4-hydroxy-3-methylbut-2-enyl diphosphate + 2 reduced [2Fe-2S]-[ferredoxin] + 2 H(+) [RHEA:24825]
Step 1 of 1: 4-hydroxy-3-methylbut-2-enyl diphosphate reductase (EC 1.17.7.4). Genes: ispH (EAH73_04025, A0A502HFN5)
  dimethylallyl diphosphate + 2 oxidized [2Fe-2S]-[ferredoxin] + H2O = (2E)-4-hydroxy-3-methylbut-2-enyl diphosphate + 2 reduced [2Fe-2S]-[ferredoxin] + 2 H(+) [RHEA:24825]
  isopentenyl diphosphate + 2 oxidized [2Fe-2S]-[ferredoxin] + H2O = (2E)-4-hydroxy-3-methylbut-2-enyl diphosphate + 2 reduced [2Fe-2S]-[ferredoxin] + 2 H(+) [RHEA:24488]

Pathway: dimethylallyl diphosphate biosynthesis (isoprenoid biosynthesis) in Hymenobacter nivis.
